Solute transport > carrier-mediated transport > DMT superfamily > solute transporter (TPPT)
Zea mays, MapMan bin assignment (MapMan store resource 537)

Identifier: 24.2.1.7
Parent bin: Solute transport > carrier-mediated transport > DMT superfamily

Genes assigned to this bin (9):
LOC100193708 LOC100273983 LOC100284820 LOC103629629 LOC103642123 LOC103647578 LOC109939916 Zm00001d014469 Zm00001d014470
